A KEGG organism pathway
Organism: Hydrogenophaga crassostreae (Prokaryotes > Bacteria > Betaproteobacteria > Hydrogenophaga)
The steps and any description are KEGG's general ones. This genome's genes are matched to them by orthology.
Only part of this genome's gene assignments is listed here.

[Reactions]
Urea => CO2. Urea + H2O <=> CO2 + 2 Ammonia (R00131, EC 3.5.1.5). Catalysed by urease subunit alpha: LPB072_05765; urease subunit beta: LPB072_05770; urease subunit gamma: LPB072_05775.
Urea => Urea-1-carboxylate. ATP + Urea + HCO3- <=> ADP + Orthophosphate + Urea-1-carboxylate (R00774, EC 6.3.4.6). Catalysed by urea/guanidine carboxylase: LPB072_00810.
Urea => HCO3-. Urea + 2 H2O <=> HCO3- + 2 Ammonia (R13420, EC 3.5.1.5). Catalysed by urease subunit alpha: LPB072_05765; urease subunit beta: LPB072_05770; urease subunit gamma: LPB072_05775.
ATP + Guanidine + HCO3- <=> ADP + Orthophosphate + Carboxyguanidine (R13626, EC 6.3.4.26). Catalysed by urea/guanidine carboxylase: LPB072_00810.

The pathway described above: Atrazine degradation - Hydrogenophaga crassostreae
KEGG pathway hyl00791
Class: Metabolism > Xenobiotics biodegradation and metabolism
